Peptidoglycan biosynthesis in Tenacibaculum lutimaris

Class: Cell wall biogenesis. Proteins placed by automatic annotation (unreviewed entries).

Member: D-alanine--D-alanine ligase (EC 6.3.2.4). Genes: ddl (C8N26_2710, A0A420DY36)
  2 D-alanine + ATP = D-alanyl-D-alanine + ADP + phosphate + H(+) [RHEA:11224]
Member: UDP-N-acetylmuramate dehydrogenase (EC 1.3.1.98). Genes: murB (C8N26_1788, A0A420E0F5)
  UDP-N-acetyl-alpha-D-muramate + NADP(+) = UDP-N-acetyl-3-O-(1-carboxyvinyl)-alpha-D-glucosamine + NADPH + H(+) [RHEA:12248]
Member: glutamate racemase (EC 5.1.1.3). Genes: murI (C8N26_0967, A0A420E318)
  L-glutamate = D-glutamate [RHEA:12813]
Member: UDP-N-acetylmuramoyl-L-alanine--D-glutamate ligase (EC 6.3.2.9). Genes: murD (C8N26_0137, A0A420E3S1)
  UDP-N-acetyl-alpha-D-muramoyl-L-alanine + D-glutamate + ATP = UDP-N-acetyl-alpha-D-muramoyl-L-alanyl-D-glutamate + ADP + phosphate + H(+) [RHEA:16429]
Member: UDP-N-acetylglucosamine 1-carboxyvinyltransferase (EC 2.5.1.7). Genes: murA (C8N26_1737, A0A420DZS4)
  phosphoenolpyruvate + UDP-N-acetyl-alpha-D-glucosamine = UDP-N-acetyl-3-O-(1-carboxyvinyl)-alpha-D-glucosamine + phosphate [RHEA:18681]
Member: UDP-N-acetylmuramate--L-alanine ligase (EC 6.3.2.8). Genes: murC (C8N26_0134, A0A420E3R5)
  UDP-N-acetyl-alpha-D-muramate + L-alanine + ATP = UDP-N-acetyl-alpha-D-muramoyl-L-alanine + ADP + phosphate + H(+) [RHEA:23372]
Member: UDP-N-acetylmuramoyl-L-alanyl-D-glutamate--2,6-diaminopimelate ligase (EC 6.3.2.13). Genes: murE (C8N26_0139, A0A420E3Y5)
  UDP-N-acetyl-alpha-D-muramoyl-L-alanyl-D-glutamate + meso-2,6-diaminopimelate + ATP = UDP-N-acetyl-alpha-D-muramoyl-L-alanyl-gamma-D-glutamyl-meso-2,6-diaminopimelate + ADP + phosphate + H(+) [RHEA:23676]
Member: UDP-N-acetylmuramoyl-tripeptide--D-alanyl-D-alanine ligase (EC 6.3.2.10). Genes: murF (C8N26_2642, A0A420DY80)
  D-alanyl-D-alanine + UDP-N-acetyl-alpha-D-muramoyl-L-alanyl-gamma-D-glutamyl-meso-2,6-diaminopimelate + ATP = UDP-N-acetyl-alpha-D-muramoyl-L-alanyl-gamma-D-glutamyl-meso-2,6-diaminopimeloyl-D-alanyl-D-alanine + ADP + phosphate + H(+) [RHEA:28374]
Member: phospho-N-acetylmuramoyl-pentapeptide-transferase (EC 2.7.8.13). Genes: mraY (C8N26_0138, A0A420E3Z6)
  UDP-N-acetyl-alpha-D-muramoyl-L-alanyl-gamma-D-glutamyl-meso-2,6-diaminopimeloyl-D-alanyl-D-alanine + di-trans,octa-cis-undecaprenyl phosphate = di-trans,octa-cis-undecaprenyl diphospho-N-acetyl-alpha-D-muramoyl-L-alanyl-D-glutamyl-meso-2,6-diaminopimeloyl-D-alanyl-D-alanine + UMP [RHEA:28386]
Member: undecaprenyldiphospho-muramoylpentapeptide beta-N-acetylglucosaminyltransferase (EC 2.4.1.227). Genes: murG (C8N26_0135, A0A420E3R8)
  di-trans,octa-cis-undecaprenyl diphospho-N-acetyl-alpha-D-muramoyl-L-alanyl-D-glutamyl-meso-2,6-diaminopimeloyl-D-alanyl-D-alanine + UDP-N-acetyl-alpha-D-glucosamine = di-trans,octa-cis-undecaprenyl diphospho-[N-acetyl-alpha-D-glucosaminyl-(1->4)]-N-acetyl-alpha-D-muramoyl-L-alanyl-D-glutamyl-meso-2,6-diaminopimeloyl-D-alanyl-D-alanine + UDP + H(+) [RHEA:31227]
Other members. Genes: C8N26_0851 (A0A420E299)
